pyrimidine ribonucleosides salvage II

Organism: Phyllostachys edulis
Source: MosobambooCyc enzyme list, placed on PMN pathways by enzyme name (computationally predicted pathway/genome database)

Identifier: PWY-6556
Pathway class: Pyrimidine Nucleotide Salvage; Pyrimidine Ribonucleoside Degradation
Part of: superpathway of pyrimidine ribonucleosides salvage
Evidence in the reference record: experimental

Summary (from the reference record of this pathway):
In plants, the pyrimidine nucleoside cytidine is first deaminated by cytidine deaminase to uridine [PMID 10024464, 10469156]. Uridine, also a pyrimidine nucleoside, is hydrolyzed by uridine nucleosidase to free the pyrimidine base uracil by removal of the sugar ribose group [PMID 19293370]. Both uracil and uridine can be scavenged to pyrimidine nucleotide via a salvage pathway. Alternatively, uracil can be further degraded to beta-alanine by releasing NH3 and CO2 in a three step reductive pathway (uracil degradation II (reductive)). Beta-alanine is a precursor of pentothenate and coenzyme A. In contrast, in E. coli and mammals, uridine is converted by uridine phosphorylase to the free uracil base and a phosphorylated ribose (pyrimidine ribonucleosides degradation I).

Reaction steps:
1. H+ + H2O + cytidine => uridine + ammonium (EC 3.5.4.5; CYTIDEAM2-RXN)
   enzyme: cytidine deaminase, encoded by PH02Gene05057, PH02Gene21471, PH02Gene43299, PH02Gene47741, PH02Gene12892, PH02Gene33354
2. uridine + H2O => D-ribofuranose + uracil (EC 3.2.2.3; URIDINE-NUCLEOSIDASE-RXN)
   enzyme: uridine nucleosidase, encoded by PH02Gene28778, PH02Gene24378, PH02Gene37632, PH02Gene44392, PH02Gene34488

Genes (11): PH02Gene05057, PH02Gene21471, PH02Gene43299, PH02Gene47741, PH02Gene12892, PH02Gene33354, PH02Gene28778, PH02Gene24378, PH02Gene37632, PH02Gene44392, PH02Gene34488
